EMBL GEMs Tuberibacillus calidus DSM 17572: Folate Metabolism
Organism: Tuberibacillus calidus DSM 17572
6 reactions and 7 genes.
The model file names no subsystems; reactions are grouped by the subsystem or pathway that their identifiers have in BiGG, VMH, KEGG or MetaCyc, so a group may be only a fragment of its pathway.

1. Formate-tetrahydrofolate ligase (FTHFLi), EC 6.3.4.3
   ATP + Formate + 5,6,7,8-Tetrahydrofolate → 10-Formyltetrahydrofolate + ADP + Phosphate  (cytosol)
   Genes: WP_027724454.1

2. Methenyltetrahydrofolate cyclohydrolase (MTHFC), EC 3.5.4.9
   H2O + 5,10-Methenyltetrahydrofolate ⇌ 10-Formyltetrahydrofolate + H+  (cytosol)
   Genes: WP_027724454.1 or WP_027725828.1

3. Glycolaldehyde dehydrogenase (GCALDD), EC 1.2.1.21
   Glycolaldehyde + H2O + NAD+ → Glycolate + 2 H+ + NADH  (cytosol)
   Genes: WP_027725052.1 or WP_027725859.1 or WP_081412450.1

4. 2-amino-4-hydroxy-6-hydroxymethyldihydropteridine diphosphokinase (HPPK)
   ATP + 2 Amino 4 hydroxy 6 hydroxymethyl 7 8 dihydropteridine → AMP + H+ + 2 Amino 4 hydroxy 6 hydroxymethyl 7 8 dihydropteridine diphosphate  (cytosol)
   Genes: WP_027725250.1

5. Dihydropteroate synthase (FOLD3), EC 2.5.1.15
   4-Aminobenzoate + 2 Amino 4 hydroxy 6 hydroxymethyl 7 8 dihydropteridine diphosphate → Dihydropteroate + Diphosphate  (cytosol)
   Genes: WP_038111992.1

6. Methylenetetrahydrofolate dehydrogenase (NADP) (MTHFD), EC 1.5.1.5
   5,10-Methylenetetrahydrofolate + NADP+ ⇌ 5,10-Methenyltetrahydrofolate + NADPH  (cytosol)
   Genes: WP_027725828.1

Genes: WP_038111992.1, WP_027724454.1, WP_027725052.1, WP_027725859.1, WP_081412450.1, WP_027725250.1, WP_027725828.1